Chromatin organisation > histone chaperone activities > HIRA histone chaperone complex > component CABIN1
Acer truncatum, MapMan bin assignment (PLAZA 5.0)

Identifier: 12.2.3.3
Parent bin: Chromatin organisation > histone chaperone activities > HIRA histone chaperone complex

Genes assigned to this bin (1):
- Atru.chr7.2044
